Organism: Thioflexithrix psekupsensis. Proteins placed by automatic annotation (unreviewed entries).

Member: molybdopterin synthase (EC 2.8.1.12). Genes: TPSD3_13855 (A0A251X4X4)
  2 [molybdopterin-synthase sulfur-carrier protein]-C-terminal-Gly-aminoethanethioate + cyclic pyranopterin phosphate + H2O = molybdopterin + 2 [molybdopterin-synthase sulfur-carrier protein]-C-terminal Gly-Gly + 2 H(+) [RHEA:26333]
Member: molybdopterin molybdotransferase (EC 2.10.1.1). Genes: TPSD3_16665 (A0A251X336), TPSD3_15850 (A0A251X639), TPSD3_02635 (A0A251XAI7), TPSD3_03850 (A0A251XBI8)
  adenylyl-molybdopterin + molybdate = Mo-molybdopterin + AMP + H(+) [RHEA:35047]
Member: GTP 3',8-cyclase (EC 4.1.99.22). Genes: moaA (TPSD3_15785, A0A251X6J5)
  GTP + AH2 + S-adenosyl-L-methionine = (8S)-3',8-cyclo-7,8-dihydroguanosine 5'-triphosphate + 5'-deoxyadenosine + L-methionine + A + H(+) [RHEA:49576]
Member: cyclic pyranopterin monophosphate synthase (EC 4.6.1.17). Genes: moaC (TPSD3_00235, A0A251XD94)
  (8S)-3',8-cyclo-7,8-dihydroguanosine 5'-triphosphate = cyclic pyranopterin phosphate + diphosphate [RHEA:49580]
Other members. Genes: TPSD3_13860 (A0A251X3X8), TPSD3_06970 (A0A251X8G0)

Pathway: molybdopterin biosynthesis (cofactor biosynthesis) in Thioflexithrix psekupsensis.
